Carbohydrate-active enzymes of one genome, by CAZy family (locus or protein name [GenBank protein]).
Glycoside Hydrolases (GH) in 5 proteins; GlycosylTransferases (GT) in 5 proteins; Carbohydrate-Binding Modules (CBM) in 7 proteins

GH23 (1): TPECDC2575_0043 [ASV58748.1]
GH23+CBM50+CBM50 (1): TPECDC2575_0623 [ASV59337.1]
GH57 (2): TPECDC2575_0358 [ASV59069.1]; TPECDC2575_0147 [ASV58865.1]
GH63 (1): TPECDC2575_0931 [ASV59658.1]
GT26 (1): TPECDC2575_0275 (WecG) [ASV58993.1]
GT28 (1): TPECDC2575_0523 (MurG) [ASV59235.1]
GT51 (1): TPECDC2575_0705 (MrcA) [ASV59419.1]
GT119 (2): TPECDC2575_0501 (RodA) [ASV59214.1]; TPECDC2575_0387 (FtsW) [ASV59101.1]
CBM50 (4): TPECDC2575_0259 [ASV58976.1]; TPECDC2575_0155 [ASV58874.1]; TPECDC2575_0042 [ASV58747.1]; TPECDC2575_0706 [ASV59422.1]
CBM50+CBM50 (2): TPECDC2575_0444 [ASV59159.1]; TPECDC2575_0864 [ASV59587.1]

This is Treponema pallidum subsp. pertenue CDC 2575.